Biotin biosynthesis in Ureibacillus chungkukjangi

Class: Cofactor biosynthesis. Proteins placed by automatic annotation (unreviewed entries).

Sub-pathway: biotin from 7,8-diaminononanoate
Step 2 of 2: biotin synthase (EC 2.8.1.6). Genes: bioB (BJ095_11725, A0A318TLJ3)
  (4R,5S)-dethiobiotin + (sulfur carrier)-SH + 2 reduced [2Fe-2S]-[ferredoxin] + 2 S-adenosyl-L-methionine = (sulfur carrier)-H + biotin + 2 5'-deoxyadenosine + 2 L-methionine + 2 oxidized [2Fe-2S]-[ferredoxin] [RHEA:22060]
